Pantothenate/CoA biosynthesis in Granulibacter bethesdensis CGDNIH1

Genome GCF_000014285.2 (Alphaproteobacteria); 7 of 13 orthologous groups present.

- PanB, Ketopantoate hydroxymethyltransferase (COG0413; EC 2.1.2.11): GBCGDNIH1_RS18790 (WP_011631958.1, 273 aa)
  (6R)-5,10-methylene-5,6,7,8-tetrahydrofolate + 3-methyl-2-oxobutanoate + H2O = 2-dehydropantoate + (6S)-5,6,7,8-tetrahydrofolate
- PanE, Ketopantoate reductase (COG1893; EC 1.1.1.169): GBCGDNIH1_RS16420 (WP_011631496.1, 331 aa)
  (R)-pantoate + NADP(+) = 2-dehydropantoate + NADPH + H(+)
- GadA, Aspartate 1-decarboxylase (COG0076; EC 4.1.1.11): GBCGDNIH1_RS16035 (WP_238595339.1, 466 aa), GBCGDNIH1_RS17135 (WP_043452764.1, 459 aa)
  L-aspartate + H(+) = beta-alanine + CO2
- PanC, Pantothenate synthetase (pantoate--beta-alanine ligase, AMP-forming) (COG0414; EC 6.3.2.1): GBCGDNIH1_RS16265 (WP_011631465.1, 287 aa)
  (R)-pantoate + beta-alanine + ATP = (R)-pantothenate + AMP + diphosphate + H(+)
- CoaBC, Phosphopantothenoylcysteine synthetase (COG0452; EC 4.1.1.36;EC 6.3.2.5): GBCGDNIH1_RS13150 (WP_011630865.1, 420 aa)
  N-[(R)-4-phosphopantothenoyl]-L-cysteine + H(+) = (R)-4'-phosphopantetheine + CO2; (R)-4'-phosphopantothenate + L-cysteine + CTP = N-[(R)-4-phosphopantothenoyl]-L-cysteine + CMP + diphosphate + H(+)
- CoaD, Phosphopantetheine adenylyltransferase (COG0669; EC 2.7.7.3): GBCGDNIH1_RS18620 (WP_011631925.1, 183 aa)
  (R)-4'-phosphopantetheine + ATP + H(+) = 3'-dephospho-CoA + diphosphate
- CoaE, Dephospho-CoA kinase (COG0237; EC 2.7.1.24): GBCGDNIH1_RS23230 (WP_238595334.1, 211 aa)
  3'-dephospho-CoA + ATP = ADP + CoA + H(+)
Not found in this genome: PanD (COG0853), aPPS (COG1701), CoaA (COG1072), PanK (COG5146), PoK (COG1829), CAB4 (COG1019)
